One subsystem of EMBL GEMs Marinagarivorans algicola Z1, a genome-scale metabolic model of Marinagarivorans algicola Z1: 5 reactions and 5 genes.
The model file names no subsystems; reactions are grouped by the subsystem or pathway that their identifiers have in BiGG, VMH, KEGG or MetaCyc, so a group may be only a fragment of its pathway.

- L-Malate + NAD+ → CO2 + NADH + Pyruvate in the cytosol. Malic enzyme (NAD) (EC 1.1.1.39), encoded by WP_053980900.1.
- H2O + Diphosphate → H+ + 2 Phosphate in the cytosol. Inorganic diphosphatase (EC 3.6.1.1), encoded by WP_053980618.1 or WP_053981412.1.
- H2O + Inorganic triphosphate → H+ + Phosphate + Diphosphate in the cytosol. Inorganic triphosphatase (EC 3.6.1.25), encoded by WP_053980618.1.
- CO2 + H2O + Phosphoenolpyruvate → H+ + Oxaloacetate + Phosphate in the cytosol. Phosphoenolpyruvate carboxylase (EC 4.1.1.31), encoded by WP_053980833.1.
- ATP + Oxaloacetate → ADP + CO2 + Phosphoenolpyruvate in the cytosol. Phosphoenolpyruvate carboxykinase (EC 4.1.1.49), encoded by WP_053982010.1.

Subsystem: Anaplerotic Reactions